A KEGG organism pathway
Organism: Spodoptera litura (tobacco cutworm) (Eukaryotes > Animals > Insects > Lepidoptera)
Projected from a reference pathway through KEGG orthologs, so not all of it need apply to this organism.

Reactions:
* Phosphatidylcholine => (9Z,12Z,15Z)-Octadecatrienoic acid. Phosphatidylcholine + H2O <=> 1-Acyl-sn-glycero-3-phosphocholine + (9Z,12Z,15Z)-Octadecatrienoic acid (R07859, EC 3.1.1.4). Catalysed by secretory phospholipase A2: LOC111351175 (111351175), LOC111351264 (111351264), GXIVsPLA2 (111353736), LOC111356099 (111356099); phospholipase B1, membrane-associated: LOC111355754 (111355754); calcium-independent phospholipase A2: iPLA2-VIA (111358844).

Other genes on the map:
* 111351665: peroxisomal acyl-coenzyme
* Acox3 (111351856): peroxisomal acyl-coenzyme
* 111352981: probable peroxisomal acyl-coenzyme
* 111353087: probable peroxisomal acyl-coenzyme
* 111353088: probable peroxisomal acyl-coenzyme
* 111353207: probable peroxisomal acyl-coenzyme
* 111353241: probable peroxisomal acyl-coenzyme

This pathway is alpha-Linolenic acid metabolism - Spodoptera litura (tobacco cutworm).
KEGG pathway sliu00592
Class: Metabolism > Lipid metabolism
